Organism: Corymbia citriodora

Inferred computationally, by protein orthology, from the curated rice pathway; names of forms and residue numbers follow that pathway's proteins.

Steps (the source gives no order):

(1) Expression of OsNAC2
Outputs: gene-BT93_I0962
Takes place in: nucleoplasm
Positive regulators: ABA
Where:
  ABA = (+)-abscisate

(2) Expression of MPK5
Outputs: MPK5 (gene-BT93_L1842)
Takes place in: nucleoplasm

(3) Expression of MPK8
Outputs: MPK8 (gene-BT93_F1542)
Takes place in: nucleoplasm

(4) Expression of MPK15
Outputs: MPK15 (gene-BT93_B0826)
Takes place in: nucleoplasm

(5) Expression of OsERF096
Outputs: gene-BT93_A0948
Takes place in: nucleoplasm

(6) Expression of OsERF101 (OsRAP2.6)
Outputs: Homologues of OsERF101
Takes place in: nucleoplasm
Where:
  Homologues of OsERF101 = any of gene-BT93_G1358, gene-BT93_B3019

(7) Expression of SNAC2 (OsNAC6)
Outputs: SNAC2 (OsNAC6) (gene-BT93_K2428)
Takes place in: nucleoplasm
Positive regulators: sodium chloride | gene-BT93_F2342

(8) Expression of OsAB15
Outputs: Homologues of ABI5
Takes place in: nucleoplasm
Where:
  Homologues of ABI5 = any of ABI5 (gene-BT93_G0894), ABI5 (gene-BT93_A1274)

(9) Expression of OsWRKY13
Outputs: gene-BT93_K1753
Takes place in: nucleoplasm
Inhibited by: gene-BT93_F2342

(10) Transcription of OsNAC1/OMTN1 in response to salinity
Outputs: gene-BT93_I0962
Takes place in: nucleoplasm

(11) Transcription of OsNAC10 in response to salinity
Outputs: Homologues of OsNAC10
Takes place in: nucleoplasm
Where:
  Homologues of OsNAC10 = any of gene-BT93_G1778, gene-BT93_L4165

(12) Transcription of ONAC131 in response to salinity
Outputs: Homologues of OsNAC10
Takes place in: nucleoplasm
Positive regulators: Homologues of OsDRAP1 (aka ERF48, OsERF48)
Where:
  Homologues of OsDRAP1 (aka ERF48, OsERF48) = any of gene-BT93_F1907, gene-BT93_F0798, gene-BT93_L0142

Participating genes (17): gene-BT93_A0948, gene-BT93_A1274, gene-BT93_B0826, gene-BT93_B3019, gene-BT93_F0798, gene-BT93_F1542, gene-BT93_F1907, gene-BT93_F2342, gene-BT93_G0894, gene-BT93_G1358, gene-BT93_G1778, gene-BT93_I0962, gene-BT93_K1753, gene-BT93_K2428, gene-BT93_L0142, gene-BT93_L1842, gene-BT93_L4165

Name of the pathway: TF network involved in salinity response
Plant Reactome R-CCI-9766881

Part of: Response to salinity